A KEGG organism pathway
Organism: Thioploca ingrica (Prokaryotes > Bacteria > other Gammaproteobacteria > Thioploca)
The steps and any description are KEGG's general ones. This genome's genes are matched to them by orthology.

[Reaction sequence 1]
1) D-Fructose 6-phosphate <=> D-Mannose 6-phosphate. D-Mannose 6-phosphate <=> D-Fructose 6-phosphate (R00772, EC 5.3.1.8). Catalysed by mannose-1-phosphate guanylyltransferase / mannose-6-phosphate isomerase: THII_3057.
2) D-Mannose 6-phosphate <=> D-Mannose 1-phosphate (R01818, EC 5.4.2.8). Catalysed by phosphomannomutase / phosphoglucomutase: THII_1310.
3) D-Mannose 1-phosphate => GDP-mannose. GTP + D-Mannose 1-phosphate <=> Diphosphate + GDP-mannose (R00885, EC 2.7.7.13). Catalysed by mannose-1-phosphate guanylyltransferase / mannose-6-phosphate isomerase: THII_3057.

[Reaction sequence 2]
1) GDP-mannose => GDP-4-dehydro-6-deoxy-D-mannose. GDP-mannose <=> GDP-4-dehydro-6-deoxy-D-mannose + H2O (R00888, EC 4.2.1.47). Catalysed by GDPmannose 4,6-dehydratase: THII_0285.
2) GDP-4-dehydro-6-deoxy-D-mannose => GDP-L-fucose. GDP-L-fucose + NADP+ <=> GDP-4-dehydro-6-deoxy-D-mannose + NADPH + H+ (R05692, EC 1.1.1.271). Catalysed by GDP-L-fucose synthase: THII_0286.

[Further reactions]
- D-Fructose => D-Fructose 6-phosphate. ATP + D-Fructose <=> ADP + D-Fructose 6-phosphate (R00760, EC 2.7.1.4). Catalysed by fructokinase: THII_3035.
- D-Fructose 6-phosphate => D-Fructose 1,6-bisphosphate. ATP + D-Fructose 6-phosphate <=> ADP + D-Fructose 1,6-bisphosphate (R00756, EC 2.7.1.11). Catalysed by ATP-dependent phosphofructokinase / diphosphate-dependent phosphofructokinase: THII_0379.
- D-Fructose 6-phosphate <=> D-Fructose 1,6-bisphosphate. Diphosphate + D-Fructose 6-phosphate <=> Orthophosphate + D-Fructose 1,6-bisphosphate (R00764, EC 2.7.1.90). Catalysed by ATP-dependent phosphofructokinase / diphosphate-dependent phosphofructokinase: THII_0379.
- D-Fructose 1,6-bisphosphate <=> D-Glyceraldehyde 3-phosphate. D-Fructose 1,6-bisphosphate <=> Glycerone phosphate + D-Glyceraldehyde 3-phosphate (R01068, EC 4.1.2.13). Catalysed by fructose-bisphosphate aldolase, class II: THII_3338.
- D-Glyceraldehyde 3-phosphate <=> Glycerone phosphate (R01015, EC 5.3.1.1). Catalysed by triosephosphate isomerase (TIM): THII_3402.
- D-Fructose => D-Fructose 1-phosphate. ATP + D-Fructose <=> ADP + D-Fructose 1-phosphate (R00866, EC 2.7.1.3). Catalysed by ketohexokinase: THII_2182.
- D-Fructose 1-phosphate <=> Glycerone phosphate + D-Glyceraldehyde (R02568, EC 4.1.2.13). Catalysed by fructose-bisphosphate aldolase, class II: THII_3338.
- D-Mannose => D-Mannose 6-phosphate. Protein N(pi)-phospho-L-histidine + D-Mannose <=> Protein histidine + D-Mannose 6-phosphate (R02630, EC 2.7.1.191). Catalysed by mannose PTS system EIIA component: THII_2909.

The pathway described above: Fructose and mannose metabolism - Thioploca ingrica
KEGG pathway tig00051
Class: Metabolism > Carbohydrate metabolism

[Modules complete in this genome]
- GDP-L-Fuc biosynthesis, GDP-Man => GDP-L-Fuc (M01016)
- GDP-Man biosynthesis, Fru-6P => GDP-Man (M01000)
